A KEGG organism pathway
Organism: Chitinophaga pollutisoli (Prokaryotes > Bacteria > Bacteroidota > Chitinophaga)
Projected from a reference pathway through KEGG orthologs, so not all of it need apply to this organism.
Only part of this genome's gene assignments is listed here.

## Reactions
- 15-cis-Phytoene => all-trans-Phytofluene. 15-cis-Phytoene + Acceptor <=> all-trans-Phytofluene + Reduced acceptor (R09692, EC 1.3.99.28, 1.3.99.29, 1.3.99.31). Catalysed by phytoene desaturase: crtI (WJU16_20835).
- all-trans-Phytofluene => all-trans-zeta-Carotene. all-trans-Phytofluene + Acceptor <=> all-trans-zeta-Carotene + Reduced acceptor (R04787, EC 1.3.99.28, 1.3.99.29, 1.3.99.31). Catalysed by phytoene desaturase: crtI.
- all-trans-zeta-Carotene => all-trans-Neurosporene. all-trans-zeta-Carotene + Reduced acceptor + Oxygen <=> all-trans-Neurosporene + 2 H2O + Acceptor (R04798, EC 1.3.99.26, 1.3.99.28, 1.3.99.31). Catalysed by phytoene desaturase: crtI.
- all-trans-Neurosporene => Lycopene. all-trans-Neurosporene + Reduced acceptor + Oxygen <=> Lycopene + Acceptor + 2 H2O (R04800, EC 1.3.99.26, 1.3.99.31). Catalysed by phytoene desaturase: crtI.

Name of this pathway: Carotenoid biosynthesis - Chitinophaga pollutisoli
KEGG pathway cpol00906
Class: Metabolism > Metabolism of terpenoids and polyketides
